A KEGG organism pathway
Organism: Halomonas binhaiensis (Prokaryotes > Bacteria > other Gammaproteobacteria > Halomonas)
Genes are placed on KEGG's reference pathway by orthology. The organism may not use every step.

## Reaction sequence 1
1) 3-Phospho-D-glycerate => 3-Phosphonooxypyruvate. 3-Phospho-D-glycerate + NAD+ <=> 3-Phosphonooxypyruvate + NADH + H+ (R01513, EC 1.1.1.95). Catalysed by D-3-phosphoglycerate dehydrogenase / 2-oxoglutarate reductase: serA (E4T21_00170).
2) 3-Phosphonooxypyruvate => O-Phospho-L-serine. O-Phospho-L-serine + 2-Oxoglutarate <=> 3-Phosphonooxypyruvate + L-Glutamate (R04173, EC 2.6.1.52). Catalysed by phosphoserine aminotransferase: serC (E4T21_10970).
3) O-Phospho-L-serine => L-Serine. O-Phospho-L-serine + H2O <=> L-Serine + Orthophosphate (R00582, EC 3.1.3.3). Catalysed by phosphoserine phosphatase: serB (E4T21_04790).

## Reaction sequence 2 (genes listed for only part of it)
1) Glycine => L-Serine. 5,10-Methylenetetrahydrofolate + Glycine + H2O <=> Tetrahydrofolate + L-Serine (R00945, EC 2.1.2.1). Catalysed by glycine hydroxymethyltransferase: E4T21_03820, E4T21_04210.
2) L-Serine => Hydroxypyruvate. L-Serine + Glyoxylate <=> Hydroxypyruvate + Glycine (R00588, EC 2.6.1.45). Catalysed by alanine-glyoxylate transaminase / serine-glyoxylate transaminase / serine-pyruvate transaminase: E4T21_15820.
3) Hydroxypyruvate => D-Glycerate. D-Glycerate + NAD+ <=> Hydroxypyruvate + NADH + H+ (R01388, EC 1.1.1.29). Catalysed by glycerate dehydrogenase: E4T21_10095.
4) D-Glycerate => 2-Phospho-D-glycerate. Reaction R08572. No gene is listed for this step.
5) 2-Phospho-D-glycerate <=> Phosphoenolpyruvate. 2-Phospho-D-glycerate <=> Phosphoenolpyruvate + H2O (R00658, EC 4.2.1.11). Catalysed by enolase 1/2/3: eno (E4T21_03240).
6) Phosphoenolpyruvate => Oxaloacetate. Orthophosphate + Oxaloacetate <=> H2O + Phosphoenolpyruvate + CO2 (R00345, EC 4.1.1.31). Catalysed by phosphoenolpyruvate carboxylase: ppc (E4T21_07590).
7) Oxaloacetate => (S)-Malate. (S)-Malate + NAD+ <=> Oxaloacetate + NADH + H+ (R00342, EC 1.1.1.37). Catalysed by malate dehydrogenase: E4T21_04360.
8) (S)-Malate => L-Malyl-CoA. Reaction R01256. No gene is listed for this step.
9) L-Malyl-CoA => Glyoxylate. Reaction R00473. No gene is listed for this step.
10) Glyoxylate => Glycine. Reaction R00588 (E4T21_15820), as in step 2 of reaction sequence 2.

## Reaction sequence 3 (genes listed for only part of it)
1) D-Ribulose 5-phosphate + Formaldehyde => D-arabino-Hex-3-ulose 6-phosphate. Reaction R05338. No gene is listed for this step.
2) D-arabino-Hex-3-ulose 6-phosphate => D-Fructose 6-phosphate. Reaction R05339. No gene is listed for this step.
3) D-Fructose 6-phosphate => D-Fructose 1,6-bisphosphate. ATP + D-Fructose 6-phosphate <=> ADP + D-Fructose 1,6-bisphosphate (R00756, EC 2.7.1.11). Catalysed by ATP-dependent phosphofructokinase / diphosphate-dependent phosphofructokinase: E4T21_07945.
4) D-Fructose 1,6-bisphosphate <=> D-Glyceraldehyde 3-phosphate. D-Fructose 1,6-bisphosphate <=> Glycerone phosphate + D-Glyceraldehyde 3-phosphate (R01068, EC 4.1.2.13). Catalysed by fructose-bisphosphate aldolase, class II: E4T21_18865; fructose-bisphosphate aldolase, class I: E4T21_18840.

## Further reactions
* Acetate <=> Acetyl phosphate. ATP + Acetate <=> ADP + Acetyl phosphate (R00315, EC 2.7.2.1). Catalysed by acetate kinase: E4T21_13555.
* Acetyl phosphate <=> Acetyl-CoA. Acetyl-CoA + Orthophosphate <=> CoA + Acetyl phosphate (R00230, EC 2.3.1.8). Catalysed by phosphate acetyltransferase: pta (E4T21_05915); phosphate acetyltransferase: pta (E4T21_13560).
* Acetate <=> Acetyl-CoA. ATP + Acetate + CoA <=> AMP + Diphosphate + Acetyl-CoA (R00235, EC 6.2.1.1). Catalysed by acetyl-CoA synthetase: E4T21_06940, acs (E4T21_16055).
* (2R)-3-Sulfolactate => 3-Sulfopyruvate. (2R)-3-Sulfolactate + NAD+ <=> 3-Sulfopyruvate + NADH + H+ (R07136, EC 1.1.1.37). Catalysed by malate dehydrogenase: E4T21_04360.
* L-Serine => 5,10-Methylenetetrahydromethanopterin. L-Serine + 5,6,7,8-Tetrahydromethanopterin <=> 5,10-Methylenetetrahydromethanopterin + Glycine + H2O (R09099, EC 2.1.2.1). Catalysed by glycine hydroxymethyltransferase: E4T21_03820, E4T21_04210.
* 2-Phospho-D-glycerate <=> 3-Phospho-D-glycerate (R01518, EC 5.4.2.12). Catalysed by 2,3-bisphosphoglycerate-independent phosphoglycerate mutase: E4T21_20225.
* Formate => CO2. Formate + NAD+ <=> H+ + CO2 + NADH (R00519, EC 1.17.1.9). Catalysed by formate dehydrogenase major subunit: fdhF (E4T21_03765), E4T21_09390, fdhF (E4T21_12740); formate dehydrogenase iron-sulfur subunit: E4T21_09385, E4T21_12745; formate dehydrogenase subunit gamma: E4T21_09380, E4T21_12750; formate dehydrogenase beta subunit: E4T21_03760.
* Pyruvate => Phosphoenolpyruvate. ATP + Pyruvate + H2O <=> AMP + Phosphoenolpyruvate + Orthophosphate (R00199, EC 2.7.9.2). Catalysed by pyruvate, water dikinase: ppsA (E4T21_10840).
* Formaldehyde => Formate. Formaldehyde + NAD+ + H2O <=> Formate + NADH + H+ (R00604, EC 1.2.1.46). Catalysed by glutathione-independent formaldehyde dehydrogenase: fdhA (E4T21_03755).
* S-(Hydroxymethyl)glutathione => S-Formylglutathione. S-(Hydroxymethyl)glutathione + NAD+ <=> S-Formylglutathione + NADH + H+ (R06983, EC 1.1.1.284). Catalysed by S-(hydroxymethyl)glutathione dehydrogenase / alcohol dehydrogenase: E4T21_03690, E4T21_12395.
* S-Formylglutathione => Formate. S-Formylglutathione + H2O <=> Formate + Glutathione (R00527, EC 3.1.2.12). Catalysed by S-formylglutathione hydrolase: fghA (E4T21_03695).

This pathway is Methane metabolism - Halomonas binhaiensis.
KEGG pathway hbh00680
Class: Metabolism > Energy metabolism

Methane is metabolized principally by methanotrophs and methanogens in the global carbon cycle. Methanotrophs consume methane as the only source of carbon, while methanogens produce methane as a metabolic byproduct. Methylotrophs, which are microorganisms that can obtain energy for growth by oxidizing one-carbon compounds, such as methanol and methane, are situated between methanotrophs and methanogens. Methanogens can obtain energy for growth by converting a limited number of substrates to methane under anaerobic conditions. Three types of methanogenic pathways are known: CO2 to methane, methanol to methane, and acetate to methane. Methanogens use 2-mercaptoethanesulfonate (CoM; coenzyme M) as the terminal methyl carrier in methanogenesis and have four enzymes for CoM biosynthesis. Coenzyme B-Coenzyme M heterodisulfide reductase (Hdr), requiring for the final reaction steps of methanogenic pathway, is divided into two types: cytoplasmic HdrABC in most methanogens and membrane-bound HdrED in Methanosarcina species. In methanotrophs and methyltrophs methane is oxidized to form formaldehyde, which is at the diverging point for further oxidation to CO2 for energy source and assimilation for biosynthesis. There are three pathways that convert formaldehyde to C2 or C3 compounds: serine pathway, ribulose monophosphate pathway, and xylulose monophosphate pathway. The first two pathways are found in prokaryotes and the third is found in yeast. As a special case of methylotrophs, various amines can be used as carbon sources in trimethylamine metabolism.

## Modules complete in this genome
* Serine biosynthesis, glycerate-3P => serine (M00020)
